Ubiquinone biosynthesis in Pseudoclostridium thermosuccinogenes DSM 5807

Genome GCF_002896855.1 (Clostridia); 3 of 9 orthologous groups present.

- UbiA, 4-hydroxybenzoate polyprenyltransferase (COG0382; EC 2.5.1.39): CDO33_RS15900 (WP_103082282.1, 296 aa)
- UbiH, 2-polyprenyl-6-methoxyphenol hydroxylase (COG0654; EC 1.14.13.240): CDO33_RS20335 (WP_103082914.1, 737 aa), CDO33_RS20350 (WP_103081825.1, 583 aa)
- UbiG, 2-polyprenyl-6-hydroxyphenol methylase (COG2227; EC 2.1.1.222): CDO33_RS00700 (WP_103080370.1, 404 aa), CDO33_RS02030 (WP_103081452.1, 106 aa), CDO33_RS02215 (WP_103082779.1, 272 aa), CDO33_RS03115 (WP_242973909.1, 246 aa), CDO33_RS03525 (WP_103080804.1, 245 aa), CDO33_RS10075 (WP_103080755.1, 222 aa), CDO33_RS12085 (WP_103082769.1, 266 aa)
Not found in this genome: UbiC (COG3161), UbiD (COG0043), UbiX (COG0163), AarF (COG0661), COQ7 (COG2941), COQ4 (COG5031)
